# RNA degradation - Streptococcus lutetiensis
KEGG pathway slu03018
Organism: Streptococcus lutetiensis (Prokaryotes > Bacteria > Bacilli > Streptococcus)
The steps and any description are KEGG's general ones. This genome's genes are matched to them by orthology.
Class: Genetic Information Processing > Folding, sorting and degradation

Genes
- KE3_1348: phosphopyruvate hydratase [K01689; EC 4.2.1.11]
- KE3_0172: polynucleotide phosphorylase/polyadenylase [K00962; EC 2.7.7.8]
- KE3_1534: ribonuclease R [K12573; EC 3.1.13.1]
- KE3_0614: ATP-dependent RNA helicase [K05592; EC 5.6.2.7]
- KE3_0473: hypothetical protein [K18682; EC 3.1.-.-]
- KE3_0734: hypothetical protein [K12574; EC 3.1.-.-]
- KE3_1815: hypothetical protein [K12574; EC 3.1.-.-]
- KE3_0819: 6-phosphofructokinase [K00850; EC 2.7.1.11]
- KE3_0233: chaperone protein DnaK [K04043]
- KE3_0075: chaperonin GroEL [K04077; EC 5.6.1.7]
